Organism: Triticum urartu

Inferred computationally, by protein orthology, from the curated rice pathway; names of forms and residue numbers follow that pathway's proteins.

Steps in order:

(1) Methionine adenosyltransferase
Equation: L-Met + ATP + H2O -> AdoMet + Pi + PPi
Takes place in: cytosol
Enzyme or catalyst: S-adenosylmethionine synthetases, methionine adenosyltransferase activity (EC 2.5.1.6)
Where:
  L-Met = L-methionine zwitterion
  AdoMet = S-adenosyl-L-methionine zwitterion
  S-adenosylmethionine synthetases = any of Homologues of S-adenosylmethionine synthetase (LOC_OS01G18860.1), Homologues of S-adenosylmethionine synthetase (LOC_OS01G22010.1)
  Homologues of S-adenosylmethionine synthetase (LOC_OS01G18860.1) = any of LOC125517549
  Homologues of S-adenosylmethionine synthetase (LOC_OS01G22010.1) = any of LOC125514022, SAM-2, LOC125514020
Follows, from another pathway: 5-methyltetrahydropteroyltriglutamate--homocysteine S-methyltransferase
Leads to: step 2

(2) 1-aminocyclopropane-1-carboxylate synthase
Equation: AdoMet -> 5'-methylthioadenosine + 1-aminocyclopropane-1-carboxylate
Takes place in: cytosol
Enzyme or catalyst: aminocyclopropane carboxylate synthetase, 1-aminocyclopropane-1-carboxylate synthase activity (EC 4.4.1.14)
Where:
  5'-methylthioadenosine = 5'-S-methyl-5'-thioadenosine
  1-aminocyclopropane-1-carboxylate = 1-aminocyclopropanecarboxylic acid
  aminocyclopropane carboxylate synthetase = any of ACS7, LOC125553478
Leads to: step 3
Leads on, in another pathway, to: Methylthioadenosine nucleosidase

(3) 1-aminocyclopropane-1-carboxylate oxidase
Equation: 1-aminocyclopropane-1-carboxylate + AscH- + O2 -> CO2 + H2O + L-dehydro-ascorbate + ethylene + HCN
Takes place in: cytosol
Enzyme or catalyst: Homologues of 1-aminocyclopropane-1-carboxylate oxidase protein (LOC_OS09G27820.1), 1-aminocyclopropane-1-carboxylate oxidase activity (EC 1.14.17.4)
Where:
  AscH- = L-ascorbate
  ethylene = ethene
  HCN = hydrogen cyanide
  Homologues of 1-aminocyclopropane-1-carboxylate oxidase protein (LOC_OS09G27820.1) = any of LOC125509541, LOC125509542

Genes (8): ACS7, LOC125509541, LOC125509542, LOC125514020, LOC125514022, LOC125517549, LOC125553478, SAM-2

Pathway: Ethylene biosynthesis from methionine
Plant Reactome R-TUR-1119334; GO: ethylene biosynthetic process (GO:0009693)

Parent pathway: Ethylene biosynthesis and signaling